2-oxosuberate biosynthesis in Methanococcus vannielii SB

Class: Organic acid metabolism. Proteins placed by automatic annotation (unreviewed entries).

Member: methanogen homoaconitase (EC 4.2.1.114). Genes: hacB (Mevan_1368, A6URZ3)
  (2R)-homocitrate = (2R,3S)-homoisocitrate [RHEA:32303]
